AGORA2 Campylobacter jejuni subsp jejuni 414: Propanoate metabolism
Organism: Campylobacter jejuni subsp jejuni 414
3 reactions and 3 genes.

1. Acetate Coenzyme A Ligase (ADP-Forming) (ACCOAL), EC 6.2.1.13
   ATP + CoA + Propionate -> ADP + phosphate + Propanoyl-CoA  (cytosol)
   Genes: Campylobacter_jejuni_subsp_jejuni_414__.RAST.CDS.1653 and unknown gene

2. Phosphate acetyltransferase (PTA2), EC 2.3.1.8
   phosphate + Propanoyl-CoA -> CoA + Propanoyl phosphate  (cytosol)
   Genes: Campylobacter_jejuni_subsp_jejuni_414__.RAST.CDS.742

3. Propionate kinase (PPAKr), EC 2.7.2.1
   ADP + Propanoyl phosphate <-> ATP + Propionate  (cytosol)
   Genes: Campylobacter_jejuni_subsp_jejuni_414__.RAST.CDS.743